# Lefty2
Organism: Rattus norvegicus

Receptors in cell-cell communication lists:
1. Acvr2a (Activin receptor type-2A): listed by ConnectomeDB2025; inferred from the human pair; PMID 11952836
2. Acvr2b (Activin receptor type-2B): listed by ConnectomeDB2025; inferred from the human pair; PMID 11952836